# Cytoskeleton organisation > actin and tubulin folding > post-CCT Tubulin folding pathway > TFC tubulin folding cofactors > cofactor (TFC-D)

Organism: Eucalyptus grandis
Source: MapMan bin assignment (PLAZA 5.0)

Genes assigned to this bin (1):
- LOC104444373 (tubulin-folding cofactor D)

Identifier: 20.3.3.1.4
Parent bin: Cytoskeleton organisation > actin and tubulin folding > post-CCT Tubulin folding pathway > TFC tubulin folding cofactors
